Organism: Halalkalibaculum roseum. Proteins placed by automatic annotation (unreviewed entries).

Other members. Genes: efp (G3570_07390, A0A6M1SU42)

Pathway: polypeptide chain elongation (protein biosynthesis) in Halalkalibaculum roseum.
